Organism: Burkholderia dolosa. Proteins placed by automatic annotation (unreviewed entries).

Sub-pathway: 1-deoxy-D-xylulose 5-phosphate from D-glyceraldehyde 3-phosphate and pyruvate
Step 1 of 1: 1-deoxy-D-xylulose-5-phosphate synthase (EC 2.2.1.7). Genes: dxs (I6K02_19635, A0A892IGS1)
  D-glyceraldehyde 3-phosphate + pyruvate + H(+) = 1-deoxy-D-xylulose 5-phosphate + CO2 [RHEA:12605]

Pathway: 1-deoxy-D-xylulose 5-phosphate biosynthesis (metabolic intermediate biosynthesis) in Burkholderia dolosa.
